EMBL GEMs Herbidospora sakaeratensis NBRC 102641: Transport, Outer Membrane Porin
Organism: Herbidospora sakaeratensis NBRC 102641
53 reactions and 3 genes.
The model file names no subsystems; reactions are grouped by the subsystem or pathway that their identifiers have in BiGG, VMH, KEGG or MetaCyc, so a group may be only a fragment of its pathway.

- 3 Hydroxyphenylacetic acid [extracellular space] <=> 3 Hydroxyphenylacetic acid [periplasm]. 3 hydroxyphenylacetic acid transport via diffusion extracellular to periplasm, encoded by WP_062334354.1 or WP_062340226.1.
- Agmatine [extracellular space] <=> Agmatine [periplasm]. Agmatine transport via diffusion (extracellular to periplasm), no gene assigned.
- Allantoin [extracellular space] <=> Allantoin [periplasm]. Allantoin transport via diffusion (extracellular to periplasm), no gene assigned.
- AMP [extracellular space] <=> AMP [periplasm]. AMP transport via diffusion (extracellular to periplasm), no gene assigned.
- N-Acetyl-D-glucosamine(anhydrous)N-Acetylmuramic acid [extracellular space] <=> N-Acetyl-D-glucosamine(anhydrous)N-Acetylmuramic acid [periplasm]. GlcNAc-anhMurNAc transport via diffusion (extracellular to periplasm), no gene assigned.
- L-Arabinose [extracellular space] <=> L-Arabinose [periplasm]. L-arabinose transport via diffusion (extracellular to periplasm), no gene assigned.
- L-Arginine [extracellular space] <=> L-Arginine [periplasm]. L-arginine transport via diffusion (extracellular to periplasm), no gene assigned.
- L-Asparagine [extracellular space] <=> L-Asparagine [periplasm]. L-asparagine transport via diffusion (extracellular to periplasm), no gene assigned.
- Butanesulfonate [extracellular space] <=> Butanesulfonate [periplasm]. Butanesulfonate transport via diffusion (extracellular to periplasm), no gene assigned.
- Cys-Gly [extracellular space] <=> Cys-Gly [periplasm]. L-Cysteinylglycine transport via diffusion (extracellular to periplasm), no gene assigned.
- Chloride [extracellular space] <=> Chloride [periplasm]. Chloride (Cl-1) transport via diffusion (extracellular to periplasm), no gene assigned.
- CMP [extracellular space] <=> CMP [periplasm]. CMP transport via diffusion (extracellular to periplasm), no gene assigned.
- D-Alanine [extracellular space] <=> D-Alanine [periplasm]. D-Alanine transport via diffusion (extracellular to periplasm), no gene assigned.
- DAMP [extracellular space] <=> DAMP [periplasm]. DAMP transport via diffusion (extracellular to periplasm), no gene assigned.
- D Arabinose [extracellular space] <=> D Arabinose [periplasm]. D-arabinose transport via diffusion (extracellular to periplasm), encoded by WP_062334354.1 or WP_062340226.1.
- Decanoate (n-C10:0) [extracellular space] <=> Decanoate (n-C10:0) [periplasm]. Decanoate transport via diffusion (extracellular to periplasm), no gene assigned.
- DCMP [extracellular space] <=> DCMP [periplasm]. DCMP transport via diffusion (extracellular to periplasm), no gene assigned.
- DGMP [extracellular space] <=> DGMP [periplasm]. DGMP transport via diffusion (extracellular to periplasm), no gene assigned.
- Deoxyguanosine [extracellular space] <=> Deoxyguanosine [periplasm]. Deoxyguanosine transport via diffusion (extracellular to periplasm), no gene assigned.
- Deoxyribose [extracellular space] <=> Deoxyribose [periplasm]. Deoxyribose transport via diffusion extracellular to periplasm, encoded by WP_062340226.1.
- DTMP [extracellular space] <=> DTMP [periplasm]. DTMP transport via diffusion (extracellular to periplasm), no gene assigned.
- Ethanesulfonate [extracellular space] <=> Ethanesulfonate [periplasm]. Ethanesulfonate transport via diffusion (extracellular to periplasm), no gene assigned.
- Fe2+ [extracellular space] <=> Fe2+ [periplasm]. Iron (II) transport via diffusion (extracellular to periplasm), no gene assigned.
- GMP [extracellular space] <=> GMP [periplasm]. GMP transport via diffusion (extracellular to periplasm), no gene assigned.
- Guanosine [extracellular space] <=> Guanosine [periplasm]. Guanosine transport via diffusion (extracellular to periplasm), no gene assigned.
- H2O [extracellular space] <=> H2O [periplasm]. H2O transport via diffusion (extracellular to periplasm), encoded by WP_083977503.1 (can also be spontaneous).
- Hydrogen sulfide [extracellular space] <=> Hydrogen sulfide [periplasm]. H2s transport via diffusion (extracellular to periplasm), no gene assigned.
- IMP [extracellular space] <=> IMP [periplasm]. IMP transport via diffusion (extracellular to periplasm), no gene assigned.
- Myo-Inositol [extracellular space] <=> Myo-Inositol [periplasm]. Inositol transport via diffusion (extracellular to periplasm), no gene assigned.
- Isethionic acid [extracellular space] <=> Isethionic acid [periplasm]. Isethionate transport via diffusion (extracellular to periplasm), no gene assigned.
- Magnesium [extracellular space] <=> Magnesium [periplasm]. Magnesium (Mg+2) transport via diffusion (extracellular to periplasm), no gene assigned.
- Methanesulfonate [extracellular space] <=> Methanesulfonate [periplasm]. Methanesulfonate transport via diffusion (extracellular to periplasm), no gene assigned.
- Ammonium [extracellular space] <=> Ammonium [periplasm]. Ammonia transport via diffusion (extracellular to periplasm), spontaneous (no gene).
- Nitrate [extracellular space] <=> Nitrate [periplasm]. Nitrate transport via diffusion (extracellular to periplasm), no gene assigned.
- Oxaloacetate [extracellular space] <=> Oxaloacetate [periplasm]. Oxaloacetate transport via diffusion extracellular to periplasm (EC 5.3.2.2), encoded by WP_062340226.1.
- Octanoate (n-C8:0) [extracellular space] <=> Octanoate (n-C8:0) [periplasm]. Octanoate transport via diffusion (extracellular to periplasm), no gene assigned.
- L-Prolinylglycine [extracellular space] <=> L-Prolinylglycine [periplasm]. L-Prolinylglycine transport via diffusion (extracellular to periplasm), no gene assigned.
- Raffinose [extracellular space] <=> Raffinose [periplasm]. Raffinose transport transport via diffusion extracellular to periplasm, encoded by WP_062334354.1 or WP_062340226.1.
- D-Ribose [extracellular space] <=> D-Ribose [periplasm]. Ribose transport via diffusion (extracellular to periplasm), no gene assigned.
- L-Serine [extracellular space] <=> L-Serine [periplasm]. L-serine transport via diffusion (extracellular to periplasm), no gene assigned.
- Shikimate [extracellular space] <=> Shikimate [periplasm]. Shikimate transport via diffusion (extracellular to periplasm), no gene assigned.
- Sulfite [extracellular space] <=> Sulfite [periplasm]. Sulfite transport via diffusion (extracellular to periplasm), no gene assigned.
- Spermidine [extracellular space] <=> Spermidine [periplasm]. Spermidine transport via diffusion (extracellular to periplasm), no gene assigned.
- Sucrose [extracellular space] <=> Sucrose [periplasm]. Sucrose transport transport via diffusion (extracellular to periplasm), no gene assigned.
- Sulfoacetate [extracellular space] <=> Sulfoacetate [periplasm]. Sulfoaceate transport via diffusion (extracellular to periplasm), no gene assigned.
- D-tartrate [extracellular space] <=> D-tartrate [periplasm]. D-tartrate transport via diffusion (extracellular to periplasm), no gene assigned.
- Taurine [extracellular space] <=> Taurine [periplasm]. Taurine transport via diffusion (extracellular to periplasm), no gene assigned.
- Tetrathionate [extracellular space] <=> Tetrathionate [periplasm]. Tetrathionate transport via diffusion extracellular to periplasm, encoded by WP_062340226.1.
- Thymidine [extracellular space] <=> Thymidine [periplasm]. Thymidine transport via diffusion (extracellular to periplasm), no gene assigned.
- UDP-N-acetyl-D-glucosamine [extracellular space] <=> UDP-N-acetyl-D-glucosamine [periplasm]. UDP-N-acetyl-D-glucosamine transport via diffusion (extracellular to periplasm), no gene assigned.
- Uracil [extracellular space] <=> Uracil [periplasm]. Uracil transport via diffusion (extracellular to periplasm), no gene assigned.
- Xanthosine 5'-phosphate [extracellular space] <=> Xanthosine 5'-phosphate [periplasm]. XMP transport via diffusion (extracellular to periplasm), no gene assigned.
- Xanthosine [extracellular space] <=> Xanthosine [periplasm]. Xanthosine transport via diffusion (extracellular to periplasm), no gene assigned.